Pathway: One carbon pool by folate - Sulfitobacter dubius
KEGG pathway sdub00670
Organism: Sulfitobacter dubius (Prokaryotes > Bacteria > Alphaproteobacteria > Sulfitobacter)
The steps and any description are KEGG's general ones. This genome's genes are matched to them by orthology.
Only part of this genome's gene assignments is listed here.
Class: Metabolism > Metabolism of cofactors and vitamins

## C1-unit interconversion, prokaryotes (module M00140, complete in this genome)
1) Tetrahydrofolate <=> 5,10-Methylenetetrahydrofolate. 5,10-Methylenetetrahydrofolate + Glycine + H2O <=> Tetrahydrofolate + L-Serine (R00945, EC 2.1.2.1). Catalysed by glycine hydroxymethyltransferase: glyA (R1T39_07670).
2) 5,10-Methylenetetrahydrofolate <=> 5,10-Methenyltetrahydrofolate. 5,10-Methylenetetrahydrofolate + NADP+ <=> 5,10-Methenyltetrahydrofolate + NADPH (R01220, EC 1.5.1.5). Catalysed by methylenetetrahydrofolate dehydrogenase (NADP+) / methenyltetrahydrofolate cyclohydrolase: folD (R1T39_07290).
3) 5,10-Methenyltetrahydrofolate <=> 10-Formyltetrahydrofolate. 5,10-Methenyltetrahydrofolate + H2O <=> 10-Formyltetrahydrofolate + H+ (R01655, EC 3.5.4.9). Catalysed by methylenetetrahydrofolate dehydrogenase (NADP+) / methenyltetrahydrofolate cyclohydrolase: folD.
4) 10-Formyltetrahydrofolate <=> Tetrahydrofolate. Tetrahydrofolate + Formate + ATP <=> ADP + Orthophosphate + 10-Formyltetrahydrofolate (R00943, EC 6.3.4.3). Catalysed by formate--tetrahydrofolate ligase: R1T39_07295.

## Betaine biosynthesis, choline => betaine (module M00555, complete in this genome)
1) Choline => Betaine aldehyde. Choline + Acceptor <=> Betaine aldehyde + Reduced acceptor (R01025, EC 1.1.99.1). Catalysed by choline dehydrogenase: betA (R1T39_06705).
2) Betaine aldehyde => Betaine. Betaine aldehyde + NAD+ + H2O <=> Betaine + NADH + 2 H+ (R02565, EC 1.2.1.8). Catalysed by betaine-aldehyde dehydrogenase: betB (R1T39_06710). Alternatively: Betaine aldehyde + NADP+ + H2O <=> Betaine + NADPH + 2 H+ (R02566, EC 1.2.1.8). Catalysed by betaine-aldehyde dehydrogenase: betB.

## Methionine degradation (module M00035, partly present)
1) L-Methionine => S-Adenosyl-L-methionine. Orthophosphate + Diphosphate + S-Adenosyl-L-methionine <=> ATP + L-Methionine + H2O (R00177, EC 2.5.1.6). Catalysed by S-adenosylmethionine synthetase: metK (R1T39_15530).
2) S-Adenosyl-L-methionine => S-Adenosyl-L-homocysteine. S-Adenosyl-L-methionine + DNA cytosine <=> S-Adenosyl-L-homocysteine + 5-Methylcytosine in DNA (R04858, EC 2.1.1.37). Catalysed by DNA (cytosine-5)-methyltransferase 1: R1T39_05045, R1T39_18645.
3) S-Adenosyl-L-homocysteine => L-Homocysteine. S-Adenosyl-L-homocysteine + H2O <=> Adenosine + L-Homocysteine (R00192, EC 3.13.2.1). Catalysed by adenosylhomocysteinase: ahcY (R1T39_10905).
4) L-Serine + L-Homocysteine => L-Cystathionine. Reaction R01290.

## Further reactions
- Tetrahydrofolate <=> 5,10-Methylenetetrahydrofolate. [Protein]-S8-aminomethyldihydrolipoyllysine + Tetrahydrofolate <=> Dihydrolipoylprotein + 5,10-Methylenetetrahydrofolate + Ammonia (R04125, EC 2.1.2.10). Catalysed by glycine cleavage system T protein (aminomethyltransferase): gcvT (R1T39_12965).
- Dihydrofolate <=> Tetrahydrofolate. Tetrahydrofolate + NAD+ <=> Dihydrofolate + NADH + H+ (R00936, EC 1.5.1.3). Catalysed by dihydrofolate reductase: R1T39_06490.
- Dihydrofolate <=> Tetrahydrofolate. Tetrahydrofolate + NADP+ <=> Dihydrofolate + NADPH + H+ (R00939, EC 1.5.1.3). Catalysed by dihydrofolate reductase: R1T39_06490.
- 5,10-Methenyltetrahydrofolate => Folinic acid. Folinic acid <=> 5,10-Methenyltetrahydrofolate + H2O (R02300, EC 2.1.2.10). Catalysed by glycine cleavage system T protein (aminomethyltransferase): gcvT.
- 5,10-Methenyltetrahydrofolate => Tetrahydrofolate. 5'-Phosphoribosylglycinamide + 5,10-Methenyltetrahydrofolate + H2O <=> 5'-Phosphoribosyl-N-formylglycinamide + Tetrahydrofolate (R04326, EC 2.1.2.2). Catalysed by phosphoribosylglycinamide formyltransferase 1: purN (R1T39_02800).
- 10-Formyltetrahydrofolate => Tetrahydrofolate. 10-Formyltetrahydrofolate + H2O <=> Formate + Tetrahydrofolate (R00944, EC 3.5.1.10). Catalysed by formyltetrahydrofolate deformylase: purU (R1T39_01390).
- 10-Formyltetrahydrofolate <=> Tetrahydrofolate. 10-Formyltetrahydrofolate + 5'-Phosphoribosylglycinamide <=> Tetrahydrofolate + 5'-Phosphoribosyl-N-formylglycinamide (R04325, EC 2.1.2.2). Catalysed by phosphoribosylglycinamide formyltransferase 1: purN.
- 10-Formyltetrahydrofolate <=> Tetrahydrofolate. 10-Formyltetrahydrofolate + 1-(5'-Phosphoribosyl)-5-amino-4-imidazolecarboxamide <=> Tetrahydrofolate + 1-(5'-Phosphoribosyl)-5-formamido-4-imidazolecarboxamide (R04560, EC 2.1.2.3). Catalysed by phosphoribosylaminoimidazolecarboxamide formyltransferase / IMP cyclohydrolase: purH (R1T39_12435).
- Folate => Tetrahydrofolate. Tetrahydrofolate + 2 NAD+ <=> Folate + 2 NADH + 2 H+ (R00937, EC 1.5.1.3). Catalysed by dihydrofolate reductase: R1T39_06490.
- Folate => Tetrahydrofolate. Tetrahydrofolate + 2 NADP+ <=> Folate + 2 NADPH + 2 H+ (R00940, EC 1.5.1.3). Catalysed by dihydrofolate reductase: R1T39_06490.
- Folate <=> Dihydrofolate. Dihydrofolate + NAD+ <=> Folate + NADH + H+ (R02235, EC 1.5.1.3). Catalysed by dihydrofolate reductase: R1T39_06490.
- Folate <=> Dihydrofolate. Dihydrofolate + NADP+ <=> Folate + NADPH + H+ (R02236, EC 1.5.1.3). Catalysed by dihydrofolate reductase: R1T39_06490.

## Other genes on the map
- gcvP (R1T39_12975): glycine cleavage system P protein (glycine dehydrogenase) [K00281; EC 1.4.4.2]
- lpdA (R1T39_01895): dihydrolipoyl dehydrogenase [K00382; EC 1.8.1.4]
- lpdA (R1T39_14735): dihydrolipoyl dehydrogenase [K00382; EC 1.8.1.4]
- gcvH (R1T39_12970): glycine cleavage system H protein [K02437]

## Modules complete in this genome
- C1-unit interconversion, prokaryotes (M00140)
- Betaine biosynthesis, choline => betaine (M00555)
- Glycine cleavage system (M00621)
